A KEGG organism pathway
Organism: Oratosquilla oratoria (Japanese mantis shrimp) (Eukaryotes > Animals > other Arthropods > Crustaceans)
Derived from the reference map by orthology, which does not show that the pathway is active here.
Only part of this genome's gene assignments is listed here.

Genes:
  PolE1 (143038625): DNA polymerase epsilon subunit 1 [K02324; EC 2.7.7.7]
  PolE2 (143036752): DNA polymerase epsilon subunit 2 [K02325; EC 2.7.7.7]
  143029216: DNA polymerase epsilon subunit 3 [K02326; EC 2.7.7.7]
  PolD1 (143027745): DNA polymerase delta subunit 1 [K02327; EC 2.7.7.7]
  Polr2A (143021017): DNA-directed RNA polymerase II subunit RPB1 [K03006; EC 2.7.7.6]
  Polr2L (143041359): DNA-directed RNA polymerases I, II, and III subunit RPABC5 [K03007]
  Polr2K (143022254): DNA-directed RNA polymerases I, II, and III subunit RPABC4 [K03009]
  Polr2B (143040412): DNA-directed RNA polymerase II subunit RPB2 [K03010; EC 2.7.7.6]
  Polr2E (143026208): DNA-directed RNA polymerases I, II, and III subunit RPABC1 [K03013]
  Ssl1 (143041475): transcription initiation factor TFIIH subunit 2 [K03142]
  mrn (143024169): transcription initiation factor TFIIH subunit 4 [K03144]
  143026225: uncharacterized protein LOC143026225 isoform X1 [K03504]
  PCNA (143026434): proliferating cell nuclear antigen [K04802]
  CycH (143039939): cyclin H [K06634]
  RPA1 (143019589): replication factor A1 [K07466]
  143032830: DNA excision repair protein ERCC-8 [K10570]
  Cul4 (143020680): cullin 4 [K10609]
  143018076: replication factor A3 [K10740]
  DNAlig1 (143024297): DNA ligase 1 [K10747; EC 6.5.1.1, 6.5.1.6, 6.5.1.7]
  Gnf1 (143025355): replication factor C subunit 1 [K10754]
  RfC4 (143029701): replication factor C subunit 2/4 [K10755]
  143037489: replication factor C subunit 2/4 [K10755]
  RfC3 (143022408): replication factor C subunit 3/5 [K10756]
  RfC38 (143032782): replication factor C subunit 3/5 [K10756]
  Xpc (143029648): xeroderma pigmentosum group C-complementing protein [K10838]
  143020998: UV excision repair protein RAD23 [K10839]
  Mat1 (143020742): CDK-activating kinase assembly factor MAT1 [K10842]
  hay (143020650): DNA excision repair protein ERCC-3 [K10843; EC 5.6.2.4]
  Xpd (143040979): DNA excision repair protein ERCC-2 [K10844; EC 5.6.2.3]
  Xpac (143029075): DNA-repair protein complementing XP-A cells [K10847]
  mei-9 (143027191): DNA excision repair protein ERCC-4 [K10848; EC 3.1.-.-]
  Polr2M (143037954): DNA-directed RNA polymerase II subunit GRINL1A [K21987]
  143018252: UV-stimulated scaffold protein A [K23720]

The pathway described above: Nucleotide excision repair - Oratosquilla oratoria (Japanese mantis shrimp)
KEGG pathway oot03420
Class: Genetic Information Processing > Replication and repair

Nucleotide excision repair (NER) is a mechanism to recognize and repair bulky DNA damage caused by compounds, environmental carcinogens, and exposure to UV-light. In humans hereditary defects in the NER pathway are linked to at least three diseases: xeroderma pigmentosum (XP), Cockayne syndrome (CS), and trichothiodystrophy (TTD). The repair of damaged DNA involves at least 30 polypeptides within two different sub-pathways of NER known as transcription-coupled repair (TCR-NER) and global genome repair (GGR-NER). TCR refers to the expedited repair of lesions located in the actively transcribed strand of genes by RNA polymerase II (RNAP II). In GGR-NER the first step of damage recognition involves XPC-hHR23B complex together with XPE complex (in prokaryotes, uvrAB complex). The following steps of GGR-NER and TCR-NER are similar.
